AGORA2 Paenibacillus alvei DSM 29: Cell wall biosynthesis
Organism: Paenibacillus alvei DSM 29
64 reactions and 35 genes.
Reactions are grouped by the subsystem they have in other AGORA2 strains.

1. R07384
   CMP + 2 H+ + Plasmenylethanolamine ⇌ 1-Alkenyl-2-acylglycerol + CDP-ethanolamine(1-)  (cytoplasm)
   Genes: g.25496.CDS.3306 or g.25496.CDS.2600

2. CDP-glycerol polyglycerophosphate glycerophosphotransferase
   N-Acetyl-beta-D-mannosaminyl-1,4-N-acetyl-D- glucosaminyldiphosphoundecaprenol + 45 CDPglycerol ⇌ 45 CMP + 45 H+ + Prenol-45n teichoic acid  (cytoplasm)

3. D-alanine-polyphosphoribitol ligase
   45 D-alanine + 45 ATP + Prenol-45n teichoic acid → 45 AMP + 45 H2O + 45 Diphosphate + Prenol-45n teichoic acid-alanine substituted  (cytoplasm)

4. Teichoic acid D-alanine substituted export
   Peptidoglycan polymer (n-1 subunits) + Prenol-45n teichoic acid-alanine substituted ⇌ glycerol teichoic acid (n=45), linked, D-ala substituted + Undecaprenyl phosphate  (cytoplasm)
   Genes: g.25496.CDS.1537 and unknown gene

5. UDP-N-acetylglucosamine:undecaprenylphosphate N-acetylglucosamine -1-phosphate transferase, EC 2.7.8.33
   UDP-N-acetyl-alpha-D-glucosamine(2-) + Undecaprenyl phosphate → UMP + Undecaprenyl diphospho N-acetyl-glucosamine  (cytoplasm)
   Genes: g.25496.CDS.1823 or g.25496.CDS.1884

6. Minor teichoic acid synthesis (n=30)
   H2O + 30 UDP-N-acetyl-D-galactosamine(2-) + 30 UDPglucose ⇌ minor teichoic acid (acetylgalactosamine glucose phosphate, n=30) + 30 UDP + 30 UMP  (cytoplasm)

7. phospho-N-acetylmuramoyl-pentapeptide-transferase (gamma-glutamate), EC 2.7.8.13
   UDP-N-acetylmuramoyl-L-alanyl-gamma-D-glutamyl-L-lysyl-D-alanyl-D-alanine + Undecaprenyl phosphate → Undecaprenyl-diphospho-N-acetylmuramoyl-L-alanyl-gamma-D-glutamyl-L-lysyl-D-alanyl-D-alanine + UMP  (cytoplasm)
   Genes: g.25496.CDS.2600 or g.25496.CDS.3306

8. UDP-N-acetylglucosamine-N-acetylmuramyl-(pentapeptide)pyrophosphoryl-undecaprenol N-acetylglucosamine transferase, EC 2.4.1.227
   Undecaprenyl-diphospho-N-acetylmuramoyl-L-alanyl-gamma-D-glutamyl-L-lysyl-D-alanyl-D-alanine + UDP-N-acetyl-alpha-D-glucosamine(2-) → H+ + Undecaprenyl-diphospho-N-acetylmuramoyl-(N-acetylglucosamine)-L-alanyl-gamma-D-glutamyl-L-lysyl-D-alanyl-D-alanine + UDP  (cytoplasm)
   Genes: g.25496.CDS.3983

9. glutamine synthetase (uaaGgla), EC 6.3.1.2
   ATP + Ammonium + Undecaprenyl-diphospho-N-acetylmuramoyl-(N-acetylglucosamine)-L-alanyl-gamma-D-glutamyl-L-lysyl-D-alanyl-D-alanine → ADP + H+ + phosphate + Undecaprenyl-diphospho-N-acetylmuramoyl-(N-acetylglucosamine)-L-alanyl-D-isoglutaminyl-L-lysyl-D-alanyl-D-alanine  (cytoplasm)
   Genes: g.25496.CDS.1567 or g.25496.CDS.4344 or g.25496.CDS.3413

10. phospho-N-acetylmuramoyl-pentapeptide-transferase (meso-2,6-diaminopimelate), EC 2.7.8.13
   Undecaprenyl phosphate + UDP-N-acetylmuramoyl-L-alanyl-D-glutamyl-meso-2,6-diaminopimeloyl-D-alanyl-D-alanine → Undecaprenyl-diphospho-N-acetylmuramoyl-L-alanyl-D-glutamyl-meso-2,6-diaminopimeloyl-D-alanyl-D-alanine + UMP  (cytoplasm)
   Genes: g.25496.CDS.3306 or g.25496.CDS.2600

11. UDP-N-acetylglucosamine-N-acetylmuramyl-(pentapeptide)pyrophosphoryl-undecaprenol N-acetylglucosamine transferase, EC 2.4.1.227
   UDP-N-acetyl-alpha-D-glucosamine(2-) + Undecaprenyl-diphospho-N-acetylmuramoyl-L-alanyl-D-glutamyl-meso-2,6-diaminopimeloyl-D-alanyl-D-alanine → H+ + Undecaprenyl-diphospho-N-acetylmuramoyl-(N-acetylglucosamine)-L-ala-D-glu-meso-2,6-diaminopimeloyl-D-ala-D-ala + UDP  (cytoplasm)
   Genes: g.25496.CDS.3983

12. glutamine synthetase (uaagmda), EC 6.3.1.2
   ATP + Ammonium + Undecaprenyl-diphospho-N-acetylmuramoyl-(N-acetylglucosamine)-L-ala-D-glu-meso-2,6-diaminopimeloyl-D-ala-D-ala → ADP + H+ + phosphate + Undecaprenyl-diphospho-N-acetylmuramoyl-(N-acetylglucosamine)-L-alanyl-D-glutaminyl-meso-2,6-diaminopimeloyl-D-alanyl-D-alanine  (cytoplasm)
   Genes: g.25496.CDS.1567 or g.25496.CDS.3413 or g.25496.CDS.4344

13. Peptidoglycan subunit synthesis
   Peptidoglycan polymer (n-1 subunits) + H+ + Undecaprenyl-diphospho-N-acetylmuramoyl-(N-acetylglucosamine)-L-ala-D-glu-meso-2,6-diaminopimeloyl-D-ala-D-ala → Peptidoglycan polymer (n subunits) + CO2 + Undecaprenyl diphosphate  (cytoplasm)
   Genes: g.25496.CDS.739 or g.25496.CDS.3102 or g.25496.CDS.2044 or g.25496.CDS.4006

14. undecaprenyl-diphosphatase, EC 3.6.1.27
   H2O + Undecaprenyl diphosphate → H+ + phosphate + Undecaprenyl phosphate  (cytoplasm)
   Genes: g.25496.CDS.6476 or g.25496.CDS.4916 or g.25496.CDS.2934

15. Teichoic acid glucose substituted export
   Peptidoglycan polymer (n-1 subunits) + Prenol-45n teichoic acid-glucose substituted ⇌ glycerol teichoic acid (n=45), linked, glucose substituted + Undecaprenyl phosphate  (cytoplasm)
   Genes: unknown gene and g.25496.CDS.1537

16. Teichoic acid unsubstituted export
   Peptidoglycan polymer (n-1 subunits) + Prenol-45n teichoic acid ⇌ glycerol teichoic acid (n=45), linked, unsubstituted + Undecaprenyl phosphate  (cytoplasm)
   Genes: g.25496.CDS.1537 and unknown gene

17. Polyglycerol-phosphate alpha-glucosyltransferase
   Prenol-45n teichoic acid + 45 UDPglucose ⇌ 45 H+ + Prenol-45n teichoic acid-glucose substituted + 45 UDP  (cytoplasm)

18. Ethanolamine ammonia-lyase, EC 4.3.1.7
   Ethanolamine → Acetaldehyde + Ammonium  (cytoplasm)
   Genes: g.25496.CDS.4389 or g.25496.CDS.4235 or g.25496.CDS.616

19. glucosamine-1-phosphate N-acetyltransferase, EC 2.3.1.157
   Acetyl-CoA + D-Glucosamine 1-phosphate → N-Acetyl-D-glucosamine 1-phosphate + CoA + H+  (cytoplasm)
   Genes: 1206781.3.2025_5_4.peg

20. glutamine synthetase (uaaAgld), EC 6.3.1.2
   ATP + Ammonium + Undecaprenyl-diphospho-N-acetylmuramoyl-(N-acetylglucosamine)-L-alanyl-D-glutamyl-L-lysyl-D-alanyl-D-alanine → ADP + H+ + phosphate + Undecaprenyl-diphospho-N-acetylmuramoyl-(N-acetylglucosamine)-L-alanyl-D-glutaminyl-L-lysyl-D-alanyl-D-alanine  (cytoplasm)
   Genes: g.25496.CDS.1567 or g.25496.CDS.3413 or g.25496.CDS.4344

21. Hexadecanoyl(palmitoyl)-glycerol-3-phosphate O-acyltransferase
   Glycerol 3-phosphate + fa6coa,Iso-C16:0 CoA Isohexadecanoyl-CoA ⇌ 1-hexadecanoyl-sn-glycerol 3-phosphate + CoA  (cytoplasm)
   Genes: g.25496.CDS.6235 and g.25496.CDS.2302

22. isoheptadecanoyl-UDP-glucosyltransferase (monoglucosyl)
   1,2-Diisoheptadecanoyl-sn-glycerol + UDPglucose ⇌ H+ + Monoglucosyl-1,2 diisoheptadecanoylglycerol + UDP  (cytoplasm)
   Genes: g.25496.CDS.5490 or g.25496.CDS.3922 or g.25496.CDS.126

23. isoheptadecanoyl-UDP-glucosyltransferase (diglucosyl)
   Monoglucosyl-1,2 diisoheptadecanoylglycerol + UDPglucose ⇌ Diglucosyl-1,2 diisoheptadecanoylglycerol + H+ + UDP  (cytoplasm)
   Genes: g.25496.CDS.5490 or g.25496.CDS.126 or g.25496.CDS.3922

24. isoheptadecanoyl-lipoteichoic acid synthesis (n=24), linked, unsubstituted, EC 2.7.8.12
   24 CDPglycerol + Diglucosyl-1,2 diisoheptadecanoylglycerol ⇌ 24 CMP + 24 H+ + Isoheptadecanoyllipoteichoic acid (n=24), linked, unsubstituted  (cytoplasm)

25. Isoheptadecanoyl-lipoteichoic acid synthesis n=24 linked glucose substituted
   Isoheptadecanoyllipoteichoic acid (n=24), linked, unsubstituted + 24 UDPglucose ⇌ 24 H+ + Isoheptadecanoyllipoteichoic acid (n=24), linked, glucose substituted + 24 UDP  (cytoplasm)

26. Isoheptadecanoyl-lipoteichoic acid synthesis n=24 unlinked D-alanine substituted
   24 D-alanine + 24 ATP + Isoheptadecanoyllipoteichoic acid (n=24), linked, unsubstituted → 24 AMP + 24 H2O + Isoheptadecanoyllipoteichoic acid (n=24), linked, D-alanine substituted + 24 Diphosphate  (cytoplasm)

27. isoheptadecanoyl-lipoteichoic acid synthesis (n=24), linked, N-acetylglucosamine substituted, EC 2.7.8.-
   Isoheptadecanoyllipoteichoic acid (n=24), linked, unsubstituted + 24 UDP-N-acetyl-alpha-D-glucosamine(2-) ⇌ 24 H+ + Isoheptadecanoyllipoteichoic acid (n=24), linked, N-acetyl-D-glucosamine + 24 UDP  (cytoplasm)
   Genes: g.25496.CDS.1884 or g.25496.CDS.1823

28. isopentadecanoyl-UDP-glucosyltransferase (monoglucosyl)
   1,2-Diisopentadecanoyl-sn-glycerol + UDPglucose ⇌ H+ + Monoglucosyl-1,2 diisopentadecanoylglycerol + UDP  (cytoplasm)
   Genes: g.25496.CDS.3922 or g.25496.CDS.126 or g.25496.CDS.5490

29. isopentadecanoyl-UDP-glucosyltransferase (diglucosyl)
   Monoglucosyl-1,2 diisopentadecanoylglycerol + UDPglucose ⇌ Diglucosyl-1,2 diisopentadecanoylglycerol + H+ + UDP  (cytoplasm)
   Genes: g.25496.CDS.3922 or g.25496.CDS.126 or g.25496.CDS.5490

30. isotetradecanoyl-UDP-glucosyltransferase (monoglucosyl)
   1,2-Diisotetradecanoyl-sn-glycerol + UDPglucose ⇌ H+ + Monoglucosyl-1,2 diisotetradecanoylglycerol + UDP  (cytoplasm)
   Genes: g.25496.CDS.5490 or g.25496.CDS.3922 or g.25496.CDS.126

31. isotetradecanoyl-UDP-glucosyltransferase (diglucosyl)
   Monoglucosyl-1,2 diisotetradecanoylglycerol + UDPglucose ⇌ Diglucosyl-1,2 diisotetradecanoylglycerol + H+ + UDP  (cytoplasm)
   Genes: g.25496.CDS.5490 or g.25496.CDS.126 or g.25496.CDS.3922

32. isohexadecanoyl-UDP-glucosyltransferase (monoglucosyl)
   1,2-Diisohexadecanoyl-sn-glycerol + UDPglucose ⇌ H+ + Monoglucosyl-1,2 diisohexadecanoylglycerol + UDP  (cytoplasm)
   Genes: g.25496.CDS.5490 or g.25496.CDS.126 or g.25496.CDS.3922

33. isohexadecanoyl-UDP-glucosyltransferase (diglucosyl)
   Monoglucosyl-1,2 diisohexadecanoylglycerol + UDPglucose ⇌ Diglucosyl-1,2 diisohexadecanoylglycerol + H+ + UDP  (cytoplasm)
   Genes: g.25496.CDS.5490 or g.25496.CDS.126 or g.25496.CDS.3922

34. Myristoyl-UDP-glucosyltransferase monoglucosyl
   1,2-Diacyl-sn-glycerol (ditetradecanoyl, n-C14:0) + UDPglucose ⇌ H+ + Monoglucosyl-1,2 dimyristoylglycerol + UDP  (cytoplasm)
   Genes: g.25496.CDS.126 or g.25496.CDS.3922 or g.25496.CDS.5490

35. Myristoyl-UDP-glucosyltransferase diglucosyl
   Monoglucosyl-1,2 dimyristoylglycerol + UDPglucose ⇌ Diglucosyl-1,2 dimyristoylglycerol + H+ + UDP  (cytoplasm)
   Genes: g.25496.CDS.5490 or g.25496.CDS.126 or g.25496.CDS.3922

36. phosphoglucosamine mutase, EC 5.4.2.10
   D-Glucosamine 1-phosphate ⇌ D-Glucosamine 6-phosphate  (cytoplasm)
   Genes: 1206781.3.1356_3.peg

37. Palmitoyl-UDP-glucosyltransferase monoglucosyl
   1,2-Diacyl-sn-glycerol (dihexadecanoyl, n-C16:0) + UDPglucose ⇌ H+ + Monoglucosyl-1,2 dipalmitoylglycerol + UDP  (cytoplasm)
   Genes: g.25496.CDS.5490 or g.25496.CDS.3922 or g.25496.CDS.126

38. Palmitoyl-UDP-glucosyltransferase diglucosyl
   Monoglucosyl-1,2 dipalmitoylglycerol + UDPglucose ⇌ Diglucosyl-1,2 dipalmitoylglycerol + H+ + UDP  (cytoplasm)
   Genes: g.25496.CDS.5490 or g.25496.CDS.3922 or g.25496.CDS.126

39. Stearoyl-glycerol-3-phosphate O-acyltransferase
   Glycerol 3-phosphate + Stearoyl-CoA (n-C18:0CoA) → 1-octadecanoyl-sn-glycerol 3-phosphate + CoA  (cytoplasm)
   Genes: g.25496.CDS.2302 and g.25496.CDS.6235

40. Stearoyl-UDP-glucosyltransferase monoglucosyl
   1,2-Diacyl-sn-glycerol (dioctadecanoyl, n-C18:0) + UDPglucose → H+ + Monoglucosyl-1,2 distearoylglycerol + UDP  (cytoplasm)
   Genes: g.25496.CDS.5490 or g.25496.CDS.3922 or g.25496.CDS.126

41. Stearoyl-UDP-glucosyltransferase diglucosyl
   Monoglucosyl-1,2 distearoylglycerol + UDPglucose → Diglucosyl-1,2 distearoylglycerol + H+ + UDP  (cytoplasm)
   Genes: g.25496.CDS.5490 or g.25496.CDS.126 or g.25496.CDS.3922

42. stearoyl-lipoteichoic acid synthesis (n=24), linked, unsubstituted, EC 2.7.8.12
   24 CDPglycerol + Diglucosyl-1,2 distearoylglycerol ⇌ 24 CMP + 24 H+ + Stearoyllipoteichoic acid (n=24), linked, unsubstituted  (cytoplasm)

43. Stearoyl-lipoteichoic acsd synthesis n=24 linked glucose substituted
   Stearoyllipoteichoic acid (n=24), linked, unsubstituted + 24 UDPglucose ⇌ 24 H+ + Stearoyllipoteichoic acid (n=24), linked, glucose substituted + 24 UDP  (cytoplasm)

44. Stearoyl-lipoteichoic acid synthesis n=24 unlinked D-alanine substituted
   24 D-alanine + 24 ATP + Stearoyllipoteichoic acid (n=24), linked, unsubstituted → 24 AMP + 24 H2O + 24 Diphosphate + Stearoyllipoteichoic acid (n=24), linked, D-alanine substituted  (cytoplasm)

45. stearoyl-lipoteichoic acid synthesis (n=24), linked, N-acetylglucosamine substituted, EC 2.7.8.-
   Stearoyllipoteichoic acid (n=24), linked, unsubstituted + 24 UDP-N-acetyl-alpha-D-glucosamine(2-) ⇌ 24 H+ + Stearoyllipoteichoic acid (n=24), linked, N-acetyl-D-glucosamine + 24 UDP  (cytoplasm)
   Genes: g.25496.CDS.1823 or g.25496.CDS.1884

46. Tetradecanoyl-CoA(myristoyl)-glycerol-3-phosphate O-acyltransferase
   Glycerol 3-phosphate + Tetradecanoyl-CoA (n-C14:0CoA) ⇌ 1-tetradecanoyl-sn-glycerol 3-phosphate + CoA  (cytoplasm)
   Genes: g.25496.CDS.6235 and g.25496.CDS.2302

47. DTDP-4-Dehydrorhamnose 3, 5-Epimerase, EC 5.1.3.13
   dTDP-4-dehydro-6-deoxy-alpha-D-glucose(2-) → dTDP-4-dehydro-6-deoxy-L-mannose(2-)  (cytoplasm)
   Genes: g.25496.CDS.588 or g.25496.CDS.1175

48. anteisoheptadecanoyl-lipoteichoic acid synthesis (n=24), linked, unsubstituted, EC 2.7.8.12
   24 CDPglycerol + Diglucosyl-1,2 dianteisoheptadecanoylglycerol ⇌ Anteisoheptadecanoyllipoteichoic acid (n=24), linked, unsubstituted + 24 CMP + 24 H+  (cytoplasm)

49. Anteisoheptadecanoyl-lipoteichoic acid synthesis n=24 linked glucose substituted
   Anteisoheptadecanoyllipoteichoic acid (n=24), linked, unsubstituted + 24 UDPglucose ⇌ Anteisoheptadecanoyllipoteichoic acid (n=24), linked, glucose substituted + 24 H+ + 24 UDP  (cytoplasm)

50. Anteisoheptadecanoyl-lipoteichoic acid synthesis n=24 unlinked D-alanine substituted
   Anteisoheptadecanoyllipoteichoic acid (n=24), linked, unsubstituted + 24 D-alanine + 24 ATP → Anteisoheptadecanoyllipoteichoic acid (n=24), linked, D-alanine substituted + 24 AMP + 24 H2O + 24 Diphosphate  (cytoplasm)

51. anteisoheptadecanoyl-lipoteichoic acid synthesis (n=24), linked, N-acetylglucosamine substituted, EC 2.7.8.-
   Anteisoheptadecanoyllipoteichoic acid (n=24), linked, unsubstituted + 24 UDP-N-acetyl-alpha-D-glucosamine(2-) ⇌ Anteisoheptadecanoyllipoteichoic acid (n=24), linked, N-acetyl-D-glucosamine + 24 H+ + 24 UDP  (cytoplasm)
   Genes: g.25496.CDS.1884 or g.25496.CDS.1823

52. myristoyl-lipoteichoic acid synthesis (n=24), linked, N-acetylglucosamine substituted, EC 2.7.8.-
   Myristoyllipoteichoic acid (n=24), linked, unsubstituted + 24 UDP-N-acetyl-alpha-D-glucosamine(2-) ⇌ 24 H+ + Myristoyllipoteichoic acid (n=24), linked, N-acetyl-D-glucosamine + 24 UDP  (cytoplasm)
   Genes: g.25496.CDS.1823 or g.25496.CDS.1884

53. palmitoyl-lipoteichoic acid synthesis (n=24), linked, N-acetylglucosamine substituted, EC 2.7.8.-
   Palmitoyllipoteichoic acid (n=24), linked, unsubstituted + 24 UDP-N-acetyl-alpha-D-glucosamine(2-) ⇌ 24 H+ + Palmitoyllipoteichoic acid (n=24), linked, N-acetyl-D-glucosamine + 24 UDP  (cytoplasm)
   Genes: g.25496.CDS.1884 or g.25496.CDS.1823

54. anteisopentadecanoyl-lipoteichoic acid synthesis (n=24), linked, N-acetylglucosamine substituted, EC 2.7.8.-
   Anteisopentadecanoyllipoteichoic acid (n=24), linked, unsubstituted + 24 UDP-N-acetyl-alpha-D-glucosamine(2-) ⇌ Anteisopentadecanoyllipoteichoic acid (n=24), linked, N-acetyl-D-glucosamine + 24 H+ + 24 UDP  (cytoplasm)
   Genes: g.25496.CDS.1823 or g.25496.CDS.1884

55. isotetradecanoyl-lipoteichoic acid synthesis (n=24), linked, N-acetylglucosamine substituted, EC 2.7.8.-
   Isotetradecanoyllipoteichoic acid (n=24), linked, unsubstituted + 24 UDP-N-acetyl-alpha-D-glucosamine(2-) ⇌ 24 H+ + Isotetradecanoyllipoteichoic acid (n=24), linked, N-acetyl-D-glucosamine + 24 UDP  (cytoplasm)
   Genes: g.25496.CDS.1884 or g.25496.CDS.1823

56. isopentadecanoyl-lipoteichoic acid synthesis (n=24), linked, N-acetylglucosamine substituted, EC 2.7.8.-
   Isopentadecanoyllipoteichoic acid (n=24), linked, unsubstituted + 24 UDP-N-acetyl-alpha-D-glucosamine(2-) ⇌ 24 H+ + Isopentadecanoyllipoteichoic acid (n=24), linked, N-acetyl-D-glucosamine + 24 UDP  (cytoplasm)
   Genes: g.25496.CDS.1823 or g.25496.CDS.1884

57. isohexadecanoyl-lipoteichoic acid synthesis (n=24), linked, N-acetylglucosamine substituted, EC 2.7.8.-
   Isohexadecanoyllipoteichoic acid (n=24), linked, unsubstituted + 24 UDP-N-acetyl-alpha-D-glucosamine(2-) ⇌ 24 H+ + Isohexadecanoyllipoteichoic acid (n=24), linked, N-acetyl-D-glucosamine + 24 UDP  (cytoplasm)
   Genes: g.25496.CDS.1884 or g.25496.CDS.1823

58. UDP-N-acetylenolpyruvoylglucosamine reductase, EC 1.1.1.158
   H+ + NADPH + UDP-N-acetyl-3-O-(1-carboxyvinyl)-D-glucosamine → NADP+ + UDP-N-acetylmuramate  (cytoplasm)
   Genes: g.25496.CDS.18

59. UDP-N-acetylmuramoyl-L-alanine synthetase, EC 6.3.2.8
   L-alanine + ATP + UDP-N-acetylmuramate → ADP + H+ + phosphate + UDP-N-acetylmuramoyl-L-alanine  (cytoplasm)
   Genes: g.25496.CDS.3653

60. UDP-N-acetylmuramoyl-L-alanyl-D-glutamate synthetase, EC 6.3.2.9
   ATP + D-Glutamate + UDP-N-acetylmuramoyl-L-alanine → ADP + H+ + phosphate + UDP-N-acetylmuramoyl-L-alanyl-D-glutamate  (cytoplasm)
   Genes: g.25496.CDS.3208

61. UDP-N-acetylmuramoyl-L-alanyl-D-glutamyl-meso-2,6-diaminopimelate synthetase, EC 6.3.2.13
   meso-2,6-Diaminoheptanedioate + ATP + UDP-N-acetylmuramoyl-L-alanyl-D-glutamate → ADP + H+ + phosphate + UDP-N-acetylmuramoyl-L-alanyl-D-gamma-glutamyl-meso-2,6-diaminopimelate  (cytoplasm)
   Genes: g.25496.CDS.3327

62. UDP-N-acetylmuramoyl-L-alanyl-D-glutamyl-meso-2,6-diaminopimeloyl-D-alanyl-D-alanine synthetase, EC 6.3.2.15
   D-Alanyl-D-alanine + ATP + UDP-N-acetylmuramoyl-L-alanyl-D-gamma-glutamyl-meso-2,6-diaminopimelate → ADP + H+ + phosphate + UDP-N-acetylmuramoyl-L-alanyl-D-glutamyl-meso-2,6-diaminopimeloyl-D-alanyl-D-alanine  (cytoplasm)
   Genes: g.25496.CDS.3670

63. Undecaprenyl diphosphate synthase, EC 2.5.1.31
   Farnesyl diphosphate + 8 Isopentenyl diphosphate → 8 Diphosphate + Undecaprenyl diphosphate  (cytoplasm)
   Genes: g.25496.CDS.5566

64. URFGTT, EC 2.1.1.-
   2-Octaprenyl-6-methoxy-1,4-benzoquinone + S-Adenosyl-L-methionine → 2-Octaprenyl-3-methyl-6-methoxy-1,4-benzoquinone + S-Adenosyl-L-homocysteine + H+  (cytoplasm)
   Genes: 1206781.3.2831_13.peg

Genes: g.25496.CDS.1823, g.25496.CDS.1884, g.25496.CDS.3306, g.25496.CDS.2600, g.25496.CDS.4389, g.25496.CDS.4235, g.25496.CDS.616, 1206781.3.2025_5_4.peg, g.25496.CDS.1567, g.25496.CDS.3413, g.25496.CDS.4344, g.25496.CDS.6235, g.25496.CDS.2302, g.25496.CDS.5490, g.25496.CDS.126, g.25496.CDS.3922, g.25496.CDS.739, g.25496.CDS.3102, g.25496.CDS.2044, g.25496.CDS.4006, 1206781.3.1356_3.peg, g.25496.CDS.588, g.25496.CDS.1175, g.25496.CDS.1537, g.25496.CDS.3327, g.25496.CDS.3983, g.25496.CDS.3208, g.25496.CDS.3653, g.25496.CDS.18, g.25496.CDS.6476, g.25496.CDS.4916, g.25496.CDS.2934, g.25496.CDS.5566, g.25496.CDS.3670, 1206781.3.2831_13.peg